Glyoxylate cycle in Kutzneria kofuensis

Class: Carbohydrate metabolism. Proteins placed by automatic annotation (unreviewed entries).

Sub-pathway: (S)-malate from isocitrate
Step 2 of 2: malate synthase (EC 2.3.3.9). Genes: BJ998_006277 (A0A7W9KM48)
  glyoxylate + acetyl-CoA + H2O = (S)-malate + CoA + H(+) [RHEA:18181]
